Pentose phosphate pathway in Iocasia fonsfrigidae NS-1

Genome GCF_017751145.1 (Clostridia); 5 of 8 orthologous groups present.

- Pgl, 6-phosphogluconolactonase (COG0363; EC 3.1.1.31): GM661_RS18365 (WP_230868107.1, 241 aa)
- Rpe, Ribulose-5-phosphate 3-epimerase (COG0036; EC 5.1.3.1): GM661_RS01260 (WP_230868410.1, 222 aa), GM661_RS03235 (WP_230868721.1, 223 aa)
- RpiB, Ribose 5-phosphate isomerase B (COG0698; EC 5.3.1.6): GM661_RS02170 (WP_230869749.1, 152 aa), GM661_RS03195 (WP_269059922.1, 145 aa), GM661_RS17130 (WP_230867888.1, 161 aa)
- TktA, Transketolase (COG0021; EC 2.2.1.1): GM661_RS04225 (WP_230868884.1, 660 aa)
- TalB, Transaldolase (COG0176; EC 2.2.1.2): GM661_RS07915 (WP_230869523.1, 223 aa)
Not found in this genome: Zwf (COG0364), Gnd (COG0362), RpiA (COG0120)
